Organism: Solanum tuberosum
Source: PlantRegMap
Method: promoter scan with the factor's binding motif, no further support

Genes with the motif in their promoter (335):
PGSC0003DMG400012726, PGSC0003DMG400018098, PGSC0003DMG400007122, PGSC0003DMG400044589, PGSC0003DMG400025587, PGSC0003DMG400036371, PGSC0003DMG401006689, PGSC0003DMG400003648, PGSC0003DMG400003967, PGSC0003DMG401001308, PGSC0003DMG400013378, PGSC0003DMG401004281, PGSC0003DMG400036639, PGSC0003DMG400040436, PGSC0003DMG400034764, PGSC0003DMG400042928, PGSC0003DMG400019185, PGSC0003DMG400032130, PGSC0003DMG400045388, PGSC0003DMG401007575, PGSC0003DMG400000724, PGSC0003DMG400011135, PGSC0003DMG400014152, PGSC0003DMG400038164, PGSC0003DMG400012273,
PGSC0003DMG402030580, PGSC0003DMG400027387, PGSC0003DMG400023059, PGSC0003DMG400036201, PGSC0003DMG400043740, PGSC0003DMG400022598, PGSC0003DMG400031831, PGSC0003DMG402000554, PGSC0003DMG402031803, PGSC0003DMG400041563, PGSC0003DMG400040253, PGSC0003DMG400012170, PGSC0003DMG400042736, PGSC0003DMG400025824, PGSC0003DMG400034335, PGSC0003DMG400046979, PGSC0003DMG400007321, PGSC0003DMG400013506, PGSC0003DMG400007681, PGSC0003DMG400045544, PGSC0003DMG400039661, PGSC0003DMG400006822, PGSC0003DMG400018134, PGSC0003DMG400021853, PGSC0003DMG400009513,
PGSC0003DMG400045960, PGSC0003DMG400045624, PGSC0003DMG400023483, PGSC0003DMG400020163, PGSC0003DMG400011163, PGSC0003DMG400000513, PGSC0003DMG400005409, PGSC0003DMG400009223, PGSC0003DMG400006531, PGSC0003DMG400024556, PGSC0003DMG400041580, PGSC0003DMG400006890, PGSC0003DMG400041706, PGSC0003DMG400030749, PGSC0003DMG400046744, PGSC0003DMG400009511, PGSC0003DMG400001302, PGSC0003DMG402017239, PGSC0003DMG400008676, PGSC0003DMG400044045, PGSC0003DMG400043936, PGSC0003DMG400024072, PGSC0003DMG400027997, PGSC0003DMG400026762, PGSC0003DMG400013880,
PGSC0003DMG400026236, PGSC0003DMG400043780, PGSC0003DMG402018787, PGSC0003DMG400039299, PGSC0003DMG400016166, PGSC0003DMG400029280, PGSC0003DMG400017237, PGSC0003DMG400000166, PGSC0003DMG400002534, PGSC0003DMG400003568, PGSC0003DMG400013235, PGSC0003DMG400013034, PGSC0003DMG400000782, PGSC0003DMG400010192, PGSC0003DMG400008317, PGSC0003DMG400018713, PGSC0003DMG400034802, PGSC0003DMG400015681, PGSC0003DMG400001557, PGSC0003DMG400041796, PGSC0003DMG400007874, PGSC0003DMG400045645, PGSC0003DMG400025200, PGSC0003DMG400018867, PGSC0003DMG400034960,
PGSC0003DMG400045089, PGSC0003DMG400014779, PGSC0003DMG400027763, PGSC0003DMG400031106, PGSC0003DMG400026005, PGSC0003DMG400006829, PGSC0003DMG400036008, PGSC0003DMG400035855, PGSC0003DMG400019731, PGSC0003DMG400015492, PGSC0003DMG400016332, PGSC0003DMG400027923, PGSC0003DMG401016888, PGSC0003DMG400035707, PGSC0003DMG400046213, PGSC0003DMG400017567, PGSC0003DMG400022449, PGSC0003DMG400002564, PGSC0003DMG400043654, PGSC0003DMG400017586, PGSC0003DMG400009313, PGSC0003DMG400027899, PGSC0003DMG400012756, PGSC0003DMG400043277, PGSC0003DMG400013431,
PGSC0003DMG400018233, PGSC0003DMG400011619, PGSC0003DMG400014248, PGSC0003DMG400036984, PGSC0003DMG400006941, PGSC0003DMG400013634, PGSC0003DMG400006278, PGSC0003DMG400038946, PGSC0003DMG400044981, PGSC0003DMG400038327, PGSC0003DMG400001597, PGSC0003DMG402017980, PGSC0003DMG400036026, PGSC0003DMG400039006, PGSC0003DMG400008422, PGSC0003DMG400004284, PGSC0003DMG400041609, PGSC0003DMG402029567, PGSC0003DMG400022492, PGSC0003DMG400005532, PGSC0003DMG400007519, PGSC0003DMG403024882, PGSC0003DMG400037890, PGSC0003DMG400024003, PGSC0003DMG400030543,
PGSC0003DMG400019569, PGSC0003DMG400020338, PGSC0003DMG400029637, PGSC0003DMG400028853, PGSC0003DMG400022703, PGSC0003DMG400019997, PGSC0003DMG400020851, PGSC0003DMG400029158, PGSC0003DMG400036901, PGSC0003DMG400013241, PGSC0003DMG401000097, PGSC0003DMG401017239, PGSC0003DMG400042444, RBCS, PGSC0003DMG400032159, PGSC0003DMG400035383, MLO, PGSC0003DMG400012847, PGSC0003DMG400040234, PGSC0003DMG400006049, PGSC0003DMG400033067, PGSC0003DMG402025863, PGSC0003DMG400015601, PGSC0003DMG400014311, PGSC0003DMG400018461,
PGSC0003DMG400024026, PGSC0003DMG400006208, PGSC0003DMG401004392, PGSC0003DMG400047080, PGSC0003DMG400014343, PGSC0003DMG400042823, PGSC0003DMG400007574, PGSC0003DMG400039631, PGSC0003DMG400019773, PGSC0003DMG400043972, PGSC0003DMG400006834, PGSC0003DMG400011098, PGSC0003DMG400006796, PGSC0003DMG400036815, PGSC0003DMG400005105, PGSC0003DMG400019644, PGSC0003DMG400036177, PGSC0003DMG400028897, PGSC0003DMG401027184, PGSC0003DMG400004753, PGSC0003DMG400039675, PGSC0003DMG400024392, PGSC0003DMG400038253, PGSC0003DMG400027785, PGSC0003DMG400006249,
PGSC0003DMG400023345, PGSC0003DMG400040968, PGSC0003DMG400007839, PGSC0003DMG400024785, PGSC0003DMG400016417, PGSC0003DMG400042592, PGSC0003DMG400039490, PGSC0003DMG400036433, PGSC0003DMG400011810, PGSC0003DMG400007147, PGSC0003DMG400035830, PGSC0003DMG400043854, PGSC0003DMG400019893, PGSC0003DMG400041412, PGSC0003DMG401011204, PGSC0003DMG400019464, PGSC0003DMG400014063, PGSC0003DMG400023006, PGSC0003DMG402024517, PGSC0003DMG400026569, PGSC0003DMG400035000, PGSC0003DMG400019142, PGSC0003DMG400016931, PGSC0003DMG400028648, PGSC0003DMG400013288,
PGSC0003DMG400018502, PGSC0003DMG400016313, PGSC0003DMG400017484, PGSC0003DMG400003576, PGSC0003DMG400040149, PGSC0003DMG400004165, PGSC0003DMG400004731, PGSC0003DMG400010044, PGSC0003DMG400040900, PGSC0003DMG400021997, PGSC0003DMG400036524, PGSC0003DMG400038269, PGSC0003DMG402002121, PGSC0003DMG400022386, PGSC0003DMG400012515, PGSC0003DMG400025097, PGSC0003DMG400019437, PGSC0003DMG400020844, PGSC0003DMG400025755, PGSC0003DMG400030171, PGSC0003DMG401032203, PGSC0003DMG400028214, PGSC0003DMG400013503, PGSC0003DMG400028192, PGSC0003DMG400016167,
PGSC0003DMG400025932, PGSC0003DMG400005902, PGSC0003DMG402032203, PGSC0003DMG400035137, PGSC0003DMG400037747, PGSC0003DMG400029419, PGSC0003DMG400004819, PGSC0003DMG400013485, PGSC0003DMG400000395, PGSC0003DMG400037583, PGSC0003DMG400016211, PGSC0003DMG400039523, PGSC0003DMG400001448, PGSC0003DMG400000070, PGSC0003DMG400015943, PGSC0003DMG400046565, PGSC0003DMG400028153, PGSC0003DMG400020872, PGSC0003DMG400029796, PGSC0003DMG400025930, PGSC0003DMG400042549, rps15, PGSC0003DMG400000377, PGSC0003DMG400010265, PGSC0003DMG400017508,
PGSC0003DMG401014249, PGSC0003DMG402019736, PGSC0003DMG400011483, PGSC0003DMG400022335, PGSC0003DMG400014401, PGSC0003DMG401033036, PGSC0003DMG400038972, PGSC0003DMG400013081, PGSC0003DMG400007946, PGSC0003DMG400018539, PGSC0003DMG400046145, PGSC0003DMG400003225, PGSC0003DMG400026648, PGSC0003DMG400002381, PGSC0003DMG400009165, PGSC0003DMG400036477, PGSC0003DMG400016121, PGSC0003DMG400044245, PGSC0003DMG400032276, PGSC0003DMG400015495, PGSC0003DMG400023964, PGSC0003DMG400031266, PGSC0003DMG400014378, PGSC0003DMG400007169, PGSC0003DMG400018747,
PGSC0003DMG400026413, PGSC0003DMG400003748, PGSC0003DMG400024825, PGSC0003DMG400020622, PGSC0003DMG400019195, PGSC0003DMG400026095, PGSC0003DMG400005021, PGSC0003DMG400023559, PGSC0003DMG400022507, PGSC0003DMG400027375, PGSC0003DMG400026944, PGSC0003DMG400001337, PGSC0003DMG401018402, PGSC0003DMG400039656, PGSC0003DMG400019465, PGSC0003DMG400043469, PGSC0003DMG400046400, PGSC0003DMG400003512, PGSC0003DMG400022987, PGSC0003DMG400007140, PGSC0003DMG400029900, PGSC0003DMG400001257, PGSC0003DMG400026953, PGSC0003DMG400002631, PGSC0003DMG400024991,
PGSC0003DMG400007892, PGSC0003DMG400031863, PGSC0003DMG400037370, PGSC0003DMG400037350, PGSC0003DMG400027775, PGSC0003DMG400020708, PGSC0003DMG400004231, PGSC0003DMG401031436, PGSC0003DMG400010236, PGSC0003DMG400017661

Regulon: PGSC0003DMG400007304 targets
